AMP biosynthesis via salvage pathway in Corythaixoides concolor

Class: Purine metabolism. Proteins placed by automatic annotation (unreviewed entries).

Sub-pathway: AMP from adenine
Step 1 of 1: adenine phosphoribosyltransferase (EC 2.4.2.7). Genes: Aprt (CORCON_R03158, A0A7L0F2I0)
  AMP + diphosphate = 5-phospho-alpha-D-ribose 1-diphosphate + adenine [RHEA:16609]

Sub-pathway: AMP from adenosine
Step 1 of 1: adenosine kinase (EC 2.7.1.20). Genes: Adk (CORCON_R09363, A0A7L0F6F5)
  adenosine + ATP = AMP + ADP + H(+) [RHEA:20824]
